PpGpp biosynthesis in Fructilactobacillus sanfranciscensis TMW 1.1304

Class: Purine metabolism. Proteins placed by automatic annotation (unreviewed entries).

Sub-pathway: ppGpp from GTP
Step 1 of 2: GTP diphosphokinase (EC 2.7.6.5). Genes: relA (LSA_07910, G2KU95)
  GTP + ATP = guanosine 3'-diphosphate 5'-triphosphate + AMP [RHEA:22088]

Not placed at a step:
Other members. Genes: LSA_10260 (G2KUH0)
